Frs2-mediated activation

Organism: Mus musculus
Source: Reactome R-MMU-170968; GO: MAPK cascade (GO:0000165)

Inferred computationally, by protein orthology, from the curated human pathway; names of forms and residue numbers follow that pathway's proteins.

Parent pathway: Prolonged ERK activation events

PMID: 9069267

Steps, following the curated links (steps without a link are placed after those that make their inputs):

Step 1: BRAF autophosphorylates downstream of RAP1 and NGF
Equation: 2 ATP [cytosol] + RAP1:GTP:B-Raf complex [endosome membrane] → RAP1:GTP:activated BRAF dimer [endosome membrane] + 2 ADP [cytosol]
Catalyst: RAP1:GTP:B-Raf complex [endosome membrane], protein serine/threonine kinase activity (active unit: BRAF dimer complex) (EC 2.7.11.-)
Where:
  RAP1:GTP:B-Raf complex = complex of RAP1A, GTP, BRAF dimer complex
  BRAF dimer complex = complex of 2 B-Raf complex
  B-Raf complex = complex of p-S446,S729-BRAF (Braf), Ywhab, 2 Zn2+
  p-S446,S729-BRAF (Braf): with O-phospho-L-serine at 446, O-phospho-L-serine at 729
  RAP1:GTP:activated BRAF dimer = complex of RAP1:GTP, 2 p-S445,T599,T602,S729 B-Raf complex
  RAP1:GTP = complex of RAP1A, GTP
  p-S445,T599,T602,S729 B-Raf complex = complex of p-S446,T599,S602,S729 BRAF (Braf), Ywhab, 2 Zn2+
  p-S446,T599,S602,S729 BRAF (Braf): with O-phospho-L-serine at 446, O-phospho-L-serine at 729, O-phospho-L-threonine at 599, O-phospho-L-serine at 602
PMID: 11278445, 21779496
Leads to: step 3, step 2

Step 2: Activated BRAF recruits MAP2Ks and MAPKs to the endosome
Equation: RAP1:GTP:activated BRAF dimer [endosome membrane] + MAPKs [cytosol] + MAP2K homo/heterodimers [cytosol] → RAP1:GTP:activated BRAF dimer:MAPK2K:MAPK complex [endosome membrane]
Where:
  MAPKs = any of MAPK1, MAPK3
  MAP2K homo/heterodimers = any of MAP2K1 dimer, MAP2K1:MAPK2K2 heterodimer, MAP2K2 dimer
  MAP2K1 dimer = complex of 2 MAP2K1
  MAP2K1:MAPK2K2 heterodimer = complex of MAP2K1, MAP2K2
  MAP2K2 dimer = complex of 2 MAP2K2
  RAP1:GTP:activated BRAF dimer:MAPK2K:MAPK complex = complex of RAP1:GTP:activated BRAF dimer, MAPKs, MAP2K homo/heterodimers
PMID: 27503831, 9560161, 16939974
Leads to: step 3

Step 3: Activated BRAF phosphorylates MAP2K dimers downstream of RAP1 and NGF
Equation: 4 ATP [cytosol] + RAP1:GTP:activated BRAF dimer:MAPK2K:MAPK complex [endosome membrane] → RAP1:GTP:activated BRAF dimer:p-2S MAPK2K:MAPK complex [endosome membrane] + 4 ADP [cytosol]
Catalyst: RAP1:GTP:activated BRAF dimer:MAPK2K:MAPK complex [endosome membrane], protein serine/threonine kinase activity (active unit: BRAF dimer complex) (EC 2.7.11.-)
Where:
  RAP1:GTP:activated BRAF dimer:p-2S MAPK2K:MAPK complex = complex of RAP1:GTP:activated BRAF dimer, p-2S MAP2K homo/heterodimers, MAPKs
  p-2S MAP2K homo/heterodimers = any of p-2S MAP2K1:p-2S MAPK2K2 heterodimer, p-S218,S222 MAP2K1 dimer, p-S222,S226 MAP2K2 dimer
  p-2S MAP2K1:p-2S MAPK2K2 heterodimer = complex of Phospho Mek1 (Map2k1), p-S222,S226-MAP2K2 (Map2k2)
  Phospho Mek1 (Map2k1): with O-phospho-L-serine at 218, O-phospho-L-serine at 222
  p-S222,S226-MAP2K2 (Map2k2): with O-phospho-L-serine at 222, O-phospho-L-serine at 226
  p-S218,S222 MAP2K1 dimer = complex of 2 Phospho Mek1 (Map2k1)
  p-S222,S226 MAP2K2 dimer = complex of 2 p-S222,S226-MAP2K2 (Map2k2)
PMID: 11278445, 9560161, 12676795, 16939974
Leads to: step 4

Step 4: MAP2Ks phosphorylate MAPKs downstream of BRAF and NGF
Equation: RAP1:GTP:activated BRAF dimer:p-2S MAPK2K:MAPK complex [endosome membrane] + 4 ATP [cytosol] → 4 ADP [cytosol] + RAP1:GTP:activated BRAF dimer:p-2S MAPK2K:p-T,Y MAPK complex [endosome membrane]
Catalyst: RAP1:GTP:activated BRAF dimer:p-2S MAPK2K:MAPK complex [endosome membrane], protein serine/threonine kinase activity (active unit: MAP2K homo/heterodimers) (EC 2.7.11.-)
Where:
  RAP1:GTP:activated BRAF dimer:p-2S MAPK2K:p-T,Y MAPK complex = complex of RAP1:GTP:activated BRAF dimer, p-2S MAP2K homo/heterodimers, p-T,Y MAPKs
  p-T,Y MAPKs = any of p-T202,Y204-MAPK3 (Mapk3), p-T185,Y187-MAPK1 (Mapk1)
  p-T202,Y204-MAPK3 (Mapk3): with O-phospho-L-threonine at 202, O4'-phospho-L-tyrosine at 204
  p-T185,Y187-MAPK1 (Mapk1): with O-phospho-L-threonine at 185, O4'-phospho-L-tyrosine at 187
PMID: 11278445, 12676795, 11466412, 16939974
Leads to: step 5

Step 5: Dissociation of phosphorylated MAP2Ks and MAPKs
Equation: RAP1:GTP:activated BRAF dimer:p-2S MAPK2K:p-T,Y MAPK complex [endosome membrane] → RAP1:GTP:activated BRAF dimer [endosome membrane] + p-2S MAP2K homo/heterodimers [cytosol] + p-T,Y MAPKs [cytosol]
PMID: 25468936, 12040181, 8387505
Leads to: step 6

Step 6: p-T,Y MAPKs dimerize
Equation: 2 p-T,Y MAPKs → p-ERK dimer
Location: cytosol
Where:
  p-ERK dimer = any of p-T202, Y204 MAPK3 dimer, p-T185,Y187 MAPK1 dimer
  p-T202, Y204 MAPK3 dimer = complex of 2 p-T202,Y204-MAPK3 (Mapk3)
  p-T185,Y187 MAPK1 dimer = complex of 2 p-T185,Y187-MAPK1 (Mapk1)
PMID: 19279408, 8394845, 1545823, 22569528, 18775330, 19920141, 15546878, 9604935
Follows, from another pathway: Dissociation of RAS:RAF complex (in MAP2K and MAPK activation); Dissociation of p-T,Y-MAPK3:MAP2K1 (in MAPK3 (ERK1) activation); Dissociation of p-T,Y-MAPK1:p-S,T-MAP2K2 (in MAPK1 (ERK2) activation)
Leads to: step 7
Leads on, in another pathway, to: Activated ERK1/2 threonine-phosphorylates FGFR3-associated FRS2 (in Negative regulation of FGFR3 signaling); Phosphorylated MAPKs translocate into the nucleus (in RAF/MAP kinase cascade); Activated ERK1/2 threonine-phosphorylates FGFR1-associated FRS2 (in Negative regulation of FGFR1 signaling); Cytosolic DUSPs dephosphorylate MAPKs (in Negative regulation of MAPK pathway); Activated ERK1/2 threonine-phosphorylates FGFR4-associated FRS2 (in Negative regulation of FGFR4 signaling); MAPKs phosphorylate ETS1 and ETS2 (in Oncogene Induced Senescence); Activated ERK1/2 threonine-phosphorylates FGFR2-associated FRS2 (in Negative regulation of FGFR2 signaling); PTPN7 binds p-T,Y-MAPK (in Negative regulation of MAPK pathway); PEA15 binds MAPK monomers and dimers (in RAF/MAP kinase cascade)

Step 7: p-T,Y MAPK dimers translocate to nucleus
Equation: p-ERK dimer [cytosol] → p-T,Y MAPK dimers [nucleoplasm]
Where:
  p-T,Y MAPK dimers = any of p-T202, Y204 MAPK3 dimer, p-Y185,Y187 MAPK1 dimer
  p-Y185,Y187 MAPK1 dimer = complex of 2 p-T185,Y187-MAPK1 (Mapk1)
PMID: 25468936, 19279408, 28076410, 22569528, 22065583
Leads on, in another pathway, to: ERKs are inactivated by protein phosphatase 2A (in ERK/MAPK targets); ERKs are inactivated by dual-specific phosphatases (DUSPs) (in ERKs are inactivated); ERK1/2 phosphorylates MSK1 (in NCAM signaling for neurite out-growth); ERK1/2/5 activate RSK1/2/3 (in ERK/MAPK targets)

Step 8: FRS2 binds to active TrkA receptor
Equation: Frs2 [cytosol] + Activated TrkA receptor complex [endosome membrane] → Active TrkA receptor:FRS2 complex [endosome membrane]
Where:
  Activated TrkA receptor complex = complex of beta-NGF homodimer, 2 p-5Y-NTRK1-1 (Ntrk1)
  beta-NGF homodimer = complex of 2 NGF
  p-5Y-NTRK1-1 (Ntrk1): with O4'-phospho-L-tyrosine at 496, O4'-phospho-L-tyrosine at 676, O4'-phospho-L-tyrosine at 680, O4'-phospho-L-tyrosine at 681, O4'-phospho-L-tyrosine at 791
  Active TrkA receptor:FRS2 complex = complex of Frs2, Activated TrkA receptor complex
PMID: 10629055
Follows, from another pathway: Activated TrkA receptor internalizes to endosomes (in TRKA activation by NGF)
Leads to: step 9

Step 9: FRS2 is phosphorylated by active TrkA receptor
Equation: Active TrkA receptor:FRS2 complex [endosome membrane] + 6 ATP [cytosol] → Active TrkA receptor:p-FRS2 complex [endosome membrane] + 6 ADP [cytosol]
Catalyst: Active TrkA receptor:FRS2 complex [endosome membrane], protein serine/threonine kinase activity (EC 2.7.11.-)
Where:
  Active TrkA receptor:p-FRS2 complex = complex of Activated TrkA receptor complex, phospho-Frs2(2-508) {O4'-phospho-L-tyrosine at 436, O4'-phospho-L-tyrosine at 196, O4'-phospho-L-tyrosine at 306, O4'-phospho-L-tyrosine at 349, O4'-phospho-L-tyrosine at 392, O4'-phospho-L-tyrosine at 471}
PMID: 9182757

Step 10: p-FRS2:CRKL binds C3G
Equation: RAPGEF1 [cytosol] + Active TrkA receptor:p-FRS2:CRKL complex [endosome membrane] → Active TrkA receptor:p-FRS2:CRKL:RAPGEF1 [endosome membrane]
Where:
  Active TrkA receptor:p-FRS2:CRKL complex = complex of Crkl, Activated TrkA receptor complex, phospho-Frs2(2-508) {O4'-phospho-L-tyrosine at 436, O4'-phospho-L-tyrosine at 196, O4'-phospho-L-tyrosine at 306, O4'-phospho-L-tyrosine at 349, O4'-phospho-L-tyrosine at 392, O4'-phospho-L-tyrosine at 471}
  Active TrkA receptor:p-FRS2:CRKL:RAPGEF1 = complex of RAPGEF1, Active TrkA receptor:p-FRS2:CRKL complex
PMID: 7806500, 9560161

Participating genes (12): Braf, Crkl, Frs2, Map2k1, Map2k2, Mapk1, Mapk3, Ngf, Ntrk1, Rap1a, Rapgef1, Ywhab